Organism: Hordeum vulgare
Source: MapMan bin assignment (PLAZA 5.0)

Genes assigned to this bin (14):
Horvu_MOREX_1H01G029100 Horvu_MOREX_1H01G047100 Horvu_MOREX_1H01G322900 Horvu_MOREX_1H01G395400 Horvu_MOREX_2H01G362700 Horvu_MOREX_2H01G381000 Horvu_MOREX_3H01G277800 Horvu_MOREX_3H01G653200 Horvu_MOREX_4H01G021900 Horvu_MOREX_4H01G059500 Horvu_MOREX_4H01G474000 Horvu_MOREX_5H01G011100 Horvu_MOREX_5H01G011200 Horvu_MOREX_5H01G115200

MapMan bin: Solute transport > channels > calcium-permeable channel (OSCA)
Identifier: 24.3.7
Parent bin: Solute transport > channels
